XMP biosynthesis via de novo pathway in Shimwellia blattae DSM 4481 = NBRC 105725

Class: Purine metabolism. Proteins placed by automatic annotation (unreviewed entries).

Sub-pathway: XMP from IMP
Step 1 of 1: IMP dehydrogenase (EC 1.1.1.205). Genes: guaB (EBL_c10520, I2B6K8)
  IMP + NAD(+) + H2O = XMP + NADH + H(+) [RHEA:11708]
